Assembly of active LPL and LIPC lipase complexes

Organism: Canis familiaris
Source: Reactome R-CFA-8963889; GO: plasma lipoprotein particle remodeling (GO:0034369)

Inferred computationally, by protein orthology, from the curated human pathway; names of forms and residue numbers follow that pathway's proteins.

PMID: 7592670, 30288870, 21666694, 17088546, 24909692, 21844202

Parent pathway: Plasma lipoprotein remodeling

Steps, following the curated links (steps without a link are placed after those that make their inputs):

1. PCSK5 mediates dissociation of 2 x LPL from GPIHBP1:HSPG:LPL dimer
Inputs: GPIHBP1:HSPG:LPL dimer [plasma membrane]
Outputs: HSPG [plasma membrane] + 2 LPL [extracellular region] + GPIHBP1 [plasma membrane]
Catalysed by: PCSK5 [extracellular region], endopeptidase activity
Positive regulators: ANGPTL4 [extracellular region]
Where:
  GPIHBP1:HSPG:LPL dimer = complex of GPIHBP1, HSPG:LPL dimer
  HSPG:LPL dimer = complex of HSPG, LPL dimer
  HSPG = heparan sulfate proteoglycan
  LPL dimer = complex of 2 LPL
PMID: 22740495, 17088546

2. HSPG binds LPL dimer
Inputs: HSPG [plasma membrane] + LPL dimer [extracellular region]
Outputs: HSPG:LPL dimer [plasma membrane]
PMID: 7592670, 9136889
Followed by: step 4, step 3

3. GPIHBP1 binds HSPG:LPL dimer
Inputs: GPIHBP1 + HSPG:LPL dimer
Outputs: GPIHBP1:HSPG:LPL dimer
Location: plasma membrane
PMID: 19304573, 17997385, 17883852, 25387803, 21844202, 23020258
Leads on, in another pathway, to: chylomicron => TG-depleted chylomicron + 50 long-chain fatty acids + 50 diacylglycerols (in Chylomicron remodeling)

4. PCSK6,FURIN mediate dissociation of 2 x LPL from GPIHBP1:HSPG:LPL dimer
Inputs: GPIHBP1:HSPG:LPL dimer [plasma membrane]
Outputs: HSPG [plasma membrane] + 2 LPL [extracellular region] + GPIHBP1 [plasma membrane]
Catalysed by: FURIN,PCSK6 [extracellular region], endopeptidase activity
Positive regulators: ANGPTL3:ANGPTL8 [extracellular region] | ANGPTL4 [extracellular region]
Where:
  FURIN,PCSK6 = any of FURIN, PCSK6
  ANGPTL3:ANGPTL8 = complex of ANGPTL3, ANGPTL8
PMID: 26933753, 24397894, 10900462, 8020465, 16109723, 26934567, 26934667, 17088546, 20581395

5. LIPC dimer binds heparin
Inputs: LIPC dimer + Heparins
Outputs: LIPC dimer:heparin
Location: extracellular region
Where:
  LIPC dimer = complex of 2 LIPC
  LIPC dimer:heparin = complex of Heparins, LIPC dimer
PMID: 30288870
Followed by: step 6

6. LIPC dimer hydrolyses TAG to DAG and FA
Inputs: H2O + TAGs
Outputs: FAs + DAGs
Location: extracellular region
Catalysed by: LIPC dimer:heparin, triacylglycerol lipase activity (EC 3.1.1.3)
Where:
  TAGs = triglyceride
  FAs = fatty acid
  DAGs = diglyceride
PMID: 8485124, 1301939, 15284087

7. ANGPTL8 binds ANGPTL3
Inputs: ANGPTL3 + ANGPTL8
Outputs: ANGPTL3:ANGPTL8
Location: extracellular region
PMID: 22569073, 23150577, 24960069

Participating genes (9): ANGPTL3, ANGPTL4, ANGPTL8, FURIN, GPIHBP1, LIPC, LPL, PCSK5, PCSK6